Organism: Mus musculus (translated from human by orthology)
Evidence: text mining, prediction, high-throughput screens or automatic expansion of pathway diagrams; not curated as such by hand

Text-mined or predicted regulation:
1. Transcription factors without a cited paper, each regulates transcription of [this gene product]: Prdm14, Runx1 [PAZAR, DoRothEA confidence D]

Target: Taar5
Identifier: Q5QD14
Protein name: Trace amine-associated receptor 5